7,8-dihydroneopterin triphosphate biosynthesis in Aspergillus rambellii

Class: Cofactor biosynthesis. Proteins placed by automatic annotation (unreviewed entries).

Other members. Genes: ARAM_000848 (A0A0F8W756)
